Organism: Photobacterium indicum. Proteins placed by automatic annotation (unreviewed entries).

Sub-pathway: precorrin-2 from uroporphyrinogen III
Step 1 of 1: uroporphyrinogen-III C-methyltransferase (EC 2.1.1.107); sirohydrochlorin ferrochelatase (EC 4.99.1.4); precorrin-2 dehydrogenase (EC 1.3.1.76). Genes: cobA (C9J47_26180, A0A2T3L174)
  uroporphyrinogen III + 2 S-adenosyl-L-methionine = precorrin-2 + 2 S-adenosyl-L-homocysteine + H(+) [RHEA:32459]
  siroheme + 2 H(+) = sirohydrochlorin + Fe(2+) [RHEA:24360]
  precorrin-2 + NAD(+) = sirohydrochlorin + NADH + 2 H(+) [RHEA:15613]

Sub-pathway: sirohydrochlorin from precorrin-2
Step 1 of 1: precorrin-2 dehydrogenase (EC 1.3.1.76). Genes: C9J47_20880 (A0A2T3L436)
  precorrin-2 + NAD(+) = sirohydrochlorin + NADH + 2 H(+) [RHEA:15613]

Not placed at a step:
Other members. Genes: cobA (C9J47_22850, A0A2T3L300), cobA (C9J47_23110, A0A2T3L338), cobA (C9J47_06720, A0A2T3LA60)

Pathway: siroheme biosynthesis (porphyrin-containing compound metabolism) in Photobacterium indicum.
